EMBL GEMs Corynebacterium aquilae DSM 44791 S 613: Citric Acid Cycle
Organism: Corynebacterium aquilae DSM 44791 S 613
11 reactions and 10 genes.
The model file names no subsystems; reactions are grouped by the subsystem or pathway that their identifiers have in BiGG, VMH, KEGG or MetaCyc, so a group may be only a fragment of its pathway.

reaction | equation | compartment | EC | gene rule | PMID
AKGDb: Oxoglutarate dehydrogenase (dihydrolipoamide S-succinyltransferase) | CoA + S Succinyldihydrolipoamide => Succinyl-CoA + Dihydrolipoamide | cytosol | 2.3.1.61 | WP_075726892.1 | -
FUM: Fumarase | Fumarate + H2O <=> L-Malate | cytosol | 4.2.1.2 | WP_075725561.1 | -
MDH: Malate dehydrogenase | L-Malate + NAD+ <=> H+ + NADH + Oxaloacetate | cytosol | 1.1.1.37 | WP_075727128.1 | -
CS: Citrate synthase | Acetyl-CoA + H2O + Oxaloacetate => Citrate + CoA + H+ | cytosol | 2.3.3.3 | WP_075725267.1 | -
ACONT: Aconitase | Citrate <=> Isocitrate | cytosol | 4.2.1.3 | WP_075726220.1 | -
ICDHyr: Isocitrate dehydrogenase (NADP) | Isocitrate + NADP+ <=> 2-Oxoglutarate + CO2 + NADPH | cytosol | 1.1.1.42 | WP_075724907.1 | -
OXGDC: 2 oxoglutarate decarboxylase | 2-Oxoglutarate + H+ => CO2 + Succinic semialdehyde | cytosol | 4.1.1.71 | WP_075725670.1 | -
CITL: Citrate lyase | Citrate => Acetate + Oxaloacetate | cytosol | 4.1.3.6 | WP_075725338.1 | -
MDH2: Malate dehydrogenase (ubiquinone 8 as acceptor) | L-Malate + Ubiquinone-8 => Oxaloacetate + Ubiquinol-8 | cytosol | - | WP_084562906.1 | -
MDH3: Malate dehydrogenase (menaquinone 8 as acceptor) | L-Malate + Menaquinone 8 => Menaquinol 8 + Oxaloacetate | cytosol | - | WP_084562906.1 | -
SUCD1: Succinate dehydrogenase | FADH2 + Fumarate => FAD + Succinate | cytosol | 1.3.5.1 | WP_075727448.1 | -